IMP biosynthesis via de novo pathway in Anhinga rufa

Class: Purine metabolism. Proteins placed by automatic annotation (unreviewed entries).

Sub-pathway: 5-amino-1-(5-phospho-D-ribosyl)imidazole-4-carboxamide from 5-amino-1-(5-phospho-D-ribosyl)imidazole-4-carboxylate
Step 2 of 2: adenylosuccinate lyase (EC 4.3.2.2). Genes: Adsl (ANHRUF_R06652, A0A7L3G7G5)
  (2S)-2-[5-amino-1-(5-phospho-beta-D-ribosyl)imidazole-4-carboxamido]succinate = 5-amino-1-(5-phospho-beta-D-ribosyl)imidazole-4-carboxamide + fumarate [RHEA:23920]
  N(6)-(1,2-dicarboxyethyl)-AMP = fumarate + AMP [RHEA:16853]

Sub-pathway: IMP from 5-formamido-1-(5-phospho-D-ribosyl)imidazole-4-carboxamide
Step 1 of 1: IMP cyclohydrolase (EC 3.5.4.10); phosphoribosylaminoimidazolecarboxamide formyltransferase (EC 2.1.2.3). Genes: Atic (ANHRUF_R08157, A0A7L3G5C0)
  IMP + H2O = 5-formamido-1-(5-phospho-D-ribosyl)imidazole-4-carboxamide [RHEA:18445]
  (6R)-10-formyltetrahydrofolate + 5-amino-1-(5-phospho-beta-D-ribosyl)imidazole-4-carboxamide = 5-formamido-1-(5-phospho-D-ribosyl)imidazole-4-carboxamide + (6S)-5,6,7,8-tetrahydrofolate [RHEA:22192]
  10-formyldihydrofolate + 5-amino-1-(5-phospho-beta-D-ribosyl)imidazole-4-carboxamide = 5-formamido-1-(5-phospho-D-ribosyl)imidazole-4-carboxamide + 7,8-dihydrofolate [RHEA:59144]

Not placed at a step:
Other members. Genes: Airc (ANHRUF_R07853, A0A7L3GT88)
